Threonine biosynthesis in Silvanigrella aquatica MWH-Nonnen-W8red

Genome GCF_001907975.1 (Bdellovibrionota); 3 of 3 orthologous groups present.

- ThrB, Homoserine kinase (COG0083; EC 2.7.1.39): AXG55_RS07170 (WP_148697445.1, 316 aa)
  L-homoserine + ATP = O-phospho-L-homoserine + ADP + H(+)
- SrkA, Homoserine kinase (COG2334; EC 2.7.1.39): AXG55_RS06000 (WP_233231414.1, 250 aa)
  L-homoserine + ATP = O-phospho-L-homoserine + ADP + H(+)
- ThrC, Threonine synthase (COG0498; EC 4.2.3.1): AXG55_RS07175 (WP_148697446.1, 434 aa)
  O-phospho-L-homoserine + H2O = L-threonine + phosphate
